Pantothenate and CoA biosynthesis - Streptomyces griseoaurantiacus
KEGG pathway sgrs00770
Organism: Streptomyces griseoaurantiacus (Prokaryotes > Bacteria > Actinomycetota > Streptomyces)
The steps and any description are KEGG's general ones. This genome's genes are matched to them by orthology.
Only part of this genome's gene assignments is listed here.
Class: Metabolism > Metabolism of cofactors and vitamins

## Pantothenate biosynthesis, valine/L-aspartate => pantothenate (module M00119, complete in this genome)
Step 1: L-Valine <=> 3-Methyl-2-oxobutanoic acid. Reaction R01214.
Step 2: 3-Methyl-2-oxobutanoic acid => 2-Dehydropantoate. 5,10-Methylenetetrahydrofolate + 3-Methyl-2-oxobutanoic acid + H2O <=> Tetrahydrofolate + 2-Dehydropantoate (R01226, EC 2.1.2.11). Catalysed by 3-methyl-2-oxobutanoate hydroxymethyltransferase: panB (V9K83_23740).
Step 3: 2-Dehydropantoate <=> (R)-Pantoate. Reaction R02472.
Step 4: New starting compound: L-Aspartate => beta-Alanine. L-Aspartate <=> beta-Alanine + CO2 (R00489, EC 4.1.1.11). Catalysed by aspartate 1-decarboxylase: panD (V9K83_04020).
Step 5: (R)-Pantoate + beta-Alanine => Pantothenate. ATP + (R)-Pantoate + beta-Alanine <=> AMP + Diphosphate + Pantothenate (R02473, EC 6.3.2.1). Catalysed by pantoate--beta-alanine ligase: panC (V9K83_14250).

## Coenzyme A biosynthesis, pantothenate => CoA (module M00120, complete in this genome)
Step 1: Pantothenate => D-4'-Phosphopantothenate. ATP + Pantothenate <=> ADP + D-4'-Phosphopantothenate (R03018, EC 2.7.1.33). Catalysed by type I pantothenate kinase: coaA (V9K83_12995).
Step 2: D-4'-Phosphopantothenate => (R)-4'-Phosphopantothenoyl-L-cysteine. Reaction R04230 or R04231.
Step 3: (R)-4'-Phosphopantothenoyl-L-cysteine => Pantetheine 4'-phosphate. Reaction R03269.
Step 4: Pantetheine 4'-phosphate <=> Dephospho-CoA. ATP + Pantetheine 4'-phosphate <=> Diphosphate + Dephospho-CoA (R03035, EC 2.7.7.3). Catalysed by pantetheine-phosphate adenylyltransferase: coaD (V9K83_08710).
Step 5: Dephospho-CoA => CoA. ATP + Dephospho-CoA <=> ADP + CoA (R00130, EC 2.7.1.24). Catalysed by dephospho-CoA kinase: coaE (V9K83_24950).

## Further reactions
  3-Aminopropanal => beta-Alanine. 3-Aminopropanal + NAD+ + H2O <=> beta-Alanine + NADH + H+ (R00904, EC 1.2.1.3). Catalysed by aldehyde dehydrogenase (NAD+): V9K83_04135, V9K83_12170.
  CoA + Apo-[acyl-carrier protein] => Acyl-carrier protein + Adenosine 3',5'-bisphosphate. CoA + Apo-[acyl-carrier protein] <=> Adenosine 3',5'-bisphosphate + Acyl-carrier protein (R01625, EC 2.7.8.-). Catalysed by 4'-phosphopantetheinyl transferase: V9K83_10155.
  Pyruvate => (S)-2-Acetolactate. (S)-2-Acetolactate + CO2 <=> 2 Pyruvate (R00226, EC 2.2.1.6). Catalysed by acetolactate synthase I/II/III large subunit: V9K83_09010; acetolactate synthase I/III small subunit: ilvN (V9K83_09005).
  (S)-2-Acetolactate => (R)-2,3-Dihydroxy-3-methylbutanoate. (R)-2,3-Dihydroxy-3-methylbutanoate + NADP+ <=> (S)-2-Acetolactate + NADPH + H+ (R04439, EC 1.1.1.86). Catalysed by ketol-acid reductoisomerase: ilvC (V9K83_09000).
  (R)-2,3-Dihydroxy-3-methylbutanoate => 3-Methyl-2-oxobutanoic acid. (R)-2,3-Dihydroxy-3-methylbutanoate <=> 3-Methyl-2-oxobutanoic acid + H2O (R04441, EC 4.2.1.9). Catalysed by dihydroxy-acid dehydratase: ilvD (V9K83_14110), ilvD (V9K83_27900).
  5,6-Dihydrouracil => 3-Ureidopropionate. 5,6-Dihydrouracil + H2O <=> 3-Ureidopropionate (R02269, EC 3.5.2.2). Catalysed by dihydropyrimidinase: hydA (V9K83_05810).
  Pantetheine => Pantetheine 4'-phosphate. ATP + Pantetheine <=> ADP + Pantetheine 4'-phosphate (R02971, EC 2.7.1.33). Catalysed by type I pantothenate kinase: coaA.
  N-((R)-Pantothenoyl)-L-cysteine => (R)-4'-Phosphopantothenoyl-L-cysteine. ATP + N-((R)-Pantothenoyl)-L-cysteine <=> ADP + (R)-4'-Phosphopantothenoyl-L-cysteine (R04391, EC 2.7.1.33). Catalysed by type I pantothenate kinase: coaA.

## Modules complete in this genome
  Valine/isoleucine biosynthesis, pyruvate => valine / 2-oxobutanoate => isoleucine (M00019)
  Pantothenate biosynthesis, valine/L-aspartate => pantothenate (M00119)
  Coenzyme A biosynthesis, pantothenate => CoA (M00120)
